Clusters of the STRING functional association network
Organism: Brettanomyces bruxellensis

Ribosomal small subunit assembly, and AARP2CN (NUC121) domain: A0A3F2XZ41, A0A3F2Y2G4, A0A3F2Y394, A0A3F2Y6T3, A0A3F2Y9Y1
Pwp2p-containing subcomplex of 90S preribosome, and Noc4p-Nop14p complex: A0A3F2XXC5, A0A3F2Y057, A0A3F2Y0C9, A0A3F2Y815, A0A3F2Y8G5
Box C/D RNP complex, and Mpp10 complex: A0A3F2XXQ8, A0A3F2Y199, A0A3F2Y5S1, A0A3F2Y7I9, A0A3F2Y8V7
Mixed, incl. Response to hexose, and cAMP: A0A3F2Y1W3, A0A3F2Y6H4, A0A3F2Y6U0, A0A3F2Y8A2, A0A3F2Y8M3, A0A3F2Y8S8
Nuclear ncRNA surveillance: A0A3F2XWE3, A0A3F2XZS3, A0A3F2Y1A2, A0A3F2Y1S4, A0A3F2Y392, A0A3F2Y5V5, A0A3F2Y666, A0A3F2Y8B7, A0A3F2Y9E9, A0A3F2Y9U1
3 exoribonuclease family, domain 1: A0A3F2XZS3, A0A3F2Y1A2, A0A3F2Y1S4, A0A3F2Y666, A0A3F2Y9U1
Helicase, and Ribosomal small subunit assembly: A0A3F2XXM6, A0A3F2XZ85, A0A3F2XZI4, A0A3F2Y4H9, A0A3F2Y4L1, A0A3F2Y9J7
Preribosome, small subunit precursor, and rRNA (guanine-N7)-methylation: A0A3F2XWN5, A0A3F2XWS0, A0A3F2Y0C8, A0A3F2Y0X4, A0A3F2Y136, A0A3F2Y237, A0A3F2Y3G5, A0A3F2Y496, A0A3F2Y4H2, A0A3F2Y6D4, A0A3F2Y6E6, A0A3F2Y6K2, A0A3F2Y8M2
Preribosome, small subunit precursor, and Ribosomal protein S5, N-terminal domain: A0A3F2XWS0, A0A3F2Y0C8, A0A3F2Y237, A0A3F2Y3G5, A0A3F2Y4H2, A0A3F2Y8M2
Box H/ACA snoRNP assembly, and Gar1/Naf1 RNA binding region: A0A3F2XX43, A0A3F2Y3D9, A0A3F2Y841, A0A3F2Y8D2, A0A3F2Y968
Mixed, incl. Ribosome 60S biogenesis N-terminal, and Maturation of LSU-rRNA from tricistronic rRNA transcript (SSU-rRNA, 5.8S rRNA, LSU-rRNA): A0A3F2XWG0, A0A3F2XWG7, A0A3F2XX69, A0A3F2XZ82, A0A3F2Y5F8
tRNA methylation, and tRNA dihydrouridine synthesis: A0A3F2XYN8, A0A3F2XZ39, TRM5, A0A3F2Y0Y8, A0A3F2Y130, TRM8, TRM82, A0A3F2Y6F6, A0A3F2Y816, A0A3F2Y950, A0A3F2Y9X6, A0A3F2Y9Y8
tRNA (m1A) methyltransferase complex, and tRNA (guanine-N7-)-methyltransferase activity: A0A3F2XYN8, A0A3F2XZ39, TRM8, TRM82, A0A3F2Y816
Mixed, incl. Pseudouridine synthase activity, and SpoU rRNA Methylase family: A0A3F2XYB8, A0A3F2XYX4, A0A3F2XZ48, A0A3F2Y054, A0A3F2Y0N0, A0A3F2Y1V0, A0A3F2Y856, A0A3F2Y903, A0A3F2Y9J0, A0A3F2Y9X8, A0A3F2YA14
tRNA pseudouridine synthesis, and SpoU rRNA Methylase family: A0A3F2XYX4, A0A3F2Y054, A0A3F2Y1V0, A0A3F2Y856, A0A3F2Y9J0
Protein kinase CK2 complex: A0A3F2XXQ7, A0A3F2Y0Y4, CKA2, A0A3F2Y860, A0A3F2Y8K5
Hippo signaling pathway - multiple species, and Regulation of protein localization to spindle pole body: A0A3F2Y2P9, A0A3F2Y4I2, A0A3F2Y6N5, A0A3F2Y855, A0A3F2Y8A0, A0A3F2YA69
Recycling of eIF2:GDP, and Mannose-phosphate guanylyltransferase activity: BN3033_LOCUS36, A0A3F2Y093, A0A3F2Y345, SUI2, A0A3F2Y5B2, A0A3F2Y6K8, A0A3F2Y7A7, A0A3F2Y884, A0A3F2Y941, A0A3F2Y9Q1
Eukaryotic translation initiation factor 2B complex: BN3033_LOCUS36, A0A3F2Y093, A0A3F2Y345, A0A3F2Y884, A0A3F2Y9Q1
tRNA wobble base modification, and Synthesis of diphthamide-EEF2: A0A3F2XXJ8, A0A3F2XY95, MEF2, A0A3F2Y004, A0A3F2Y025, A0A3F2Y0C2, A0A3F2Y0S9, A0A3F2Y1B0, A0A3F2Y1D4, MEF1-2, URM1, A0A3F2Y2Z7, A0A3F2Y313, NCS6, A0A3F2Y5G8, A0A3F2Y8E0, A0A3F2Y8F3, A0A3F2Y8X4
Elongator holoenzyme complex: A0A3F2Y004, A0A3F2Y1B0, A0A3F2Y1D4, A0A3F2Y2Z7, A0A3F2Y8X4
Synthesis of diphthamide-EEF2, and Elongation factor G C-terminus: A0A3F2XXJ8, MEF2, A0A3F2Y0C2, MEF1-2, A0A3F2Y5G8, A0A3F2Y8E0
Pumilio-like repeats, and Polysome: BN3033_LOCUS16, A0A3F2XZT3, A0A3F2Y0K7, A0A3F2Y183, A0A3F2Y2X3, A0A3F2Y6J0, A0A3F2Y767
Sm-like protein family complex, and mRNA cis splicing, via spliceosome: A0A3F2XXJ5, BN3033_LOCUS59, SNU13, A0A3F2XZ07, A0A3F2XZ14, A0A3F2XZ31, DIB1, A0A3F2XZR8, LSM5, A0A3F2Y113, A0A3F2Y150, A0A3F2Y158, LSM4, A0A3F2Y1Q0, A0A3F2Y2H9, A0A3F2Y2R0, A0A3F2Y3F9, A0A3F2Y3Y7, A0A3F2Y4B9, LSM3, A0A3F2Y4V2, A0A3F2Y4X2, A0A3F2Y557, A0A3F2Y579, A0A3F2Y5K3, A0A3F2Y692, A0A3F2Y6G0, A0A3F2Y6I3, A0A3F2Y6L4, A0A3F2Y6R9, A0A3F2Y6V2, A0A3F2Y6X7, A0A3F2Y7D2, A0A3F2Y7H2, A0A3F2Y7M0, A0A3F2Y7M3, A0A3F2Y7Q5, A0A3F2Y7R6, A0A3F2Y7V4, A0A3F2Y859, A0A3F2Y8E3, A0A3F2Y8J5, A0A3F2Y8S9, LSM8, A0A3F2Y9D0, LSM8-2, A0A3F2YAE4
mRNA Splicing: A0A3F2XXJ5, BN3033_LOCUS59, SNU13, A0A3F2XZ07, A0A3F2XZ14, A0A3F2XZ31, DIB1, A0A3F2XZR8, A0A3F2Y150, A0A3F2Y158, A0A3F2Y1Q0, A0A3F2Y2H9, A0A3F2Y2R0, A0A3F2Y3Y7, A0A3F2Y4B9, A0A3F2Y4V2, A0A3F2Y4X2, A0A3F2Y557, A0A3F2Y5K3, A0A3F2Y692, A0A3F2Y6G0, A0A3F2Y6I3, A0A3F2Y6L4, A0A3F2Y6V2, A0A3F2Y6X7, A0A3F2Y7M0, A0A3F2Y7M3, A0A3F2Y7Q5, A0A3F2Y7R6, A0A3F2Y7V4, A0A3F2Y859, A0A3F2Y8E3, A0A3F2Y8J5, A0A3F2Y8S9, LSM8, A0A3F2Y9D0, A0A3F2YAE4
Prespliceosome, and U2 snRNP: A0A3F2XXJ5, A0A3F2XZ31, A0A3F2XZR8, A0A3F2Y150, A0A3F2Y158, A0A3F2Y2H9, A0A3F2Y2R0, A0A3F2Y3Y7, A0A3F2Y4X2, A0A3F2Y557, A0A3F2Y5K3, A0A3F2Y6I3, A0A3F2Y6L4, A0A3F2Y6V2, A0A3F2Y6X7, A0A3F2Y7M0, A0A3F2Y7M3, A0A3F2Y7Q5, A0A3F2Y859, A0A3F2Y8E3, A0A3F2YAE4
U1 snRNP: A0A3F2XXJ5, A0A3F2XZ31, A0A3F2Y158, A0A3F2Y2H9, A0A3F2Y3Y7, A0A3F2Y4X2, A0A3F2Y557, A0A3F2Y5K3, A0A3F2Y6L4, A0A3F2Y6V2, A0A3F2Y859, A0A3F2Y8E3
U4 snRNP, and U2 snRNP: A0A3F2XXJ5, A0A3F2XZ31, A0A3F2Y158, A0A3F2Y2H9, A0A3F2Y3Y7, A0A3F2Y5K3, A0A3F2Y8E3
U2 snRNP: A0A3F2XZR8, A0A3F2Y150, A0A3F2Y6X7, A0A3F2Y7M3, A0A3F2Y7Q5
U4/U6 x U5 tri-snRNP complex, and SLBP independent Processing of Histone Pre-mRNAs: BN3033_LOCUS59, SNU13, A0A3F2XZ07, A0A3F2XZ14, DIB1, A0A3F2Y4B9, A0A3F2Y4V2, A0A3F2Y692, A0A3F2Y6G0, A0A3F2Y7R6, A0A3F2Y7V4, A0A3F2Y8J5, A0A3F2Y8S9, A0A3F2Y9D0
Mixed, incl. Spliceosomal tri-snRNP complex assembly, and Sec63 Brl domain: BN3033_LOCUS59, A0A3F2XZ14, DIB1, A0A3F2Y4B9, A0A3F2Y7V4, A0A3F2Y8J5, A0A3F2Y8S9, A0A3F2Y9D0
U4 snRNA binding, and Spliceosomal tri-snRNP complex assembly: SNU13, A0A3F2XZ07, A0A3F2Y692, A0A3F2Y6G0, A0A3F2Y7R6
Mixed, incl. Calcium-mediated signaling, and Calcium ion binding: A0A3F2XW77, A0A3F2XW87, A0A3F2XWK4, A0A3F2XX96, A0A3F2XX99, A0A3F2XXD2, A0A3F2XXL6, A0A3F2XXS1, A0A3F2XXU6, BN3033_LOCUS58, BN3033_LOCUS73, A0A3F2XYL1, A0A3F2XZ66, A0A3F2XZ91, A0A3F2XZQ5, A0A3F2XZZ8, A0A3F2Y0E6, A0A3F2Y186, A0A3F2Y1M1, A0A3F2Y247, A0A3F2Y2H2, A0A3F2Y2U1, A0A3F2Y2W0, A0A3F2Y303, A0A3F2Y3D2, A0A3F2Y3F6, A0A3F2Y4A4, A0A3F2Y4C4, A0A3F2Y5Q2, A0A3F2Y5V7, A0A3F2Y682, A0A3F2Y6Q1, A0A3F2Y6Q5, A0A3F2Y6T0, A0A3F2Y713, A0A3F2Y7E4, A0A3F2Y7H8, A0A3F2Y7I4, A0A3F2Y7Q0, A0A3F2Y7Q6, A0A3F2Y7U0, A0A3F2Y7W6, A0A3F2Y8M0, A0A3F2Y9A2
Lsm1-7-Pat1 complex: LSM5, LSM4, LSM3, A0A3F2Y6R9, A0A3F2Y7D2
Spliceosomal complex: A0A3F2XXU8, BN3033_LOCUS79, A0A3F2Y0E8, A0A3F2Y1C5, A0A3F2Y1H8, A0A3F2Y259, A0A3F2Y2R3, A0A3F2Y2Y0, A0A3F2Y3B4, A0A3F2Y404, A0A3F2Y4K2, A0A3F2Y517, A0A3F2Y5M7, A0A3F2Y5N0, A0A3F2Y6W6, A0A3F2Y6X0, A0A3F2Y781, A0A3F2Y7B5, A0A3F2Y7X5, A0A3F2Y904, A0A3F2Y943, A0A3F2Y977, A0A3F2Y9L6, A0A3F2Y9Q6, A0A3F2YAF4
Mixed, incl. Prp19 complex, and Generation of catalytic spliceosome for second transesterification step: A0A3F2XXU8, A0A3F2Y0E8, A0A3F2Y1C5, A0A3F2Y1H8, A0A3F2Y259, A0A3F2Y2R3, A0A3F2Y2Y0, A0A3F2Y3B4, A0A3F2Y404, A0A3F2Y4K2, A0A3F2Y517, A0A3F2Y5N0, A0A3F2Y6W6, A0A3F2Y6X0, A0A3F2Y7X5, A0A3F2Y904, A0A3F2Y943, A0A3F2Y977, A0A3F2Y9L6, A0A3F2Y9Q6
Mixed, incl. Prp19 complex, and Generation of catalytic spliceosome for second transesterification step: A0A3F2XXU8, A0A3F2Y0E8, A0A3F2Y1C5, A0A3F2Y1H8, A0A3F2Y259, A0A3F2Y2R3, A0A3F2Y3B4, A0A3F2Y404, A0A3F2Y517, A0A3F2Y5N0, A0A3F2Y6W6, A0A3F2Y6X0, A0A3F2Y7X5, A0A3F2Y977, A0A3F2Y9L6
Mixed, incl. Calcium-mediated signaling, and Calcium ion binding: A0A3F2XW77, A0A3F2XW87, A0A3F2XWK4, A0A3F2XX99, A0A3F2XXD2, A0A3F2XXS1, A0A3F2XXU6, BN3033_LOCUS58, BN3033_LOCUS73, A0A3F2XYL1, A0A3F2XZ66, A0A3F2XZ91, A0A3F2XZZ8, A0A3F2Y0E6, A0A3F2Y1M1, A0A3F2Y247, A0A3F2Y2H2, A0A3F2Y2U1, A0A3F2Y303, A0A3F2Y3D2, A0A3F2Y4A4, A0A3F2Y4C4, A0A3F2Y5Q2, A0A3F2Y5V7, A0A3F2Y682, A0A3F2Y6Q1, A0A3F2Y6Q5, A0A3F2Y6T0, A0A3F2Y713, A0A3F2Y7E4, A0A3F2Y7H8, A0A3F2Y7I4, A0A3F2Y7Q6, A0A3F2Y7U0, A0A3F2Y7W6, A0A3F2Y8M0, A0A3F2Y9A2
Prp19 complex, and Generation of catalytic spliceosome for second transesterification step: A0A3F2Y1H8, A0A3F2Y259, A0A3F2Y2R3, A0A3F2Y3B4, A0A3F2Y404, A0A3F2Y517, A0A3F2Y6W6, A0A3F2Y6X0
Mixed, incl. EF-hand domain, and Myosin II complex: A0A3F2XW77, A0A3F2XX99, A0A3F2XXD2, BN3033_LOCUS73, A0A3F2XYL1, A0A3F2XZ66, A0A3F2XZZ8, A0A3F2Y0E6, A0A3F2Y303, A0A3F2Y4A4, A0A3F2Y4C4, A0A3F2Y5Q2, A0A3F2Y6Q1, A0A3F2Y6Q5, A0A3F2Y7E4, A0A3F2Y7I4, A0A3F2Y9A2
